# Solute transport > carrier-mediated transport > ZIP family

Organism: Hordeum vulgare
Source: MapMan bin assignment (PLAZA 5.0)

Solute transport > carrier-mediated transport > ZIP family > metal cation transporter (ZIP) (18):
Horvu_MOREX_1H01G160100, Horvu_MOREX_1H01G198600, Horvu_MOREX_1H01G450800, Horvu_MOREX_1H01G450900, Horvu_MOREX_2H01G168700, Horvu_MOREX_2H01G608600, Horvu_MOREX_2H01G696600, Horvu_MOREX_3H01G706500, Horvu_MOREX_4H01G019300, Horvu_MOREX_4H01G058400, Horvu_MOREX_4H01G425800, Horvu_MOREX_4H01G425900, Horvu_MOREX_5H01G415200, Horvu_MOREX_5H01G728700, Horvu_MOREX_6H01G116900, Horvu_MOREX_6H01G453100, Horvu_MOREX_7H01G509600, Horvu_MOREX_7H01G582000

Solute transport > carrier-mediated transport > ZIP family > metal cation transporter (ZIP13) (1):
- Horvu_MOREX_1H01G212000

Solute transport > carrier-mediated transport > ZIP family > metal cation transporter (IAR) (1):
- Horvu_MOREX_3H01G145400

Solute transport > carrier-mediated transport > ZIP family > metal cation transporter (ZTP) (2):
Horvu_MOREX_6H01G221800, Horvu_MOREX_7H01G487700

Identifier: 24.2.11
Parent bin: Solute transport > carrier-mediated transport
Child terms with annotated genes: Solute transport > carrier-mediated transport > ZIP family > metal cation transporter (ZIP) (18); Solute transport > carrier-mediated transport > ZIP family > metal cation transporter (ZIP13) (1); Solute transport > carrier-mediated transport > ZIP family > metal cation transporter (IAR) (1); Solute transport > carrier-mediated transport > ZIP family > metal cation transporter (ZTP) (2)
